EMBL GEMs Formosa agariphila KMM 3901 type strain KMM 3901: genome-scale metabolic model of Formosa agariphila KMM 3901 type strain KMM 3901
Built automatically with CarveMe from the RefSeq genome (Machado et al. 2018, PMID 30192979).

The model has 1577 reactions, 1152 metabolites and 643 genes. Metabolites by compartment: cytosol 819, periplasm 183, extracellular space 150.
The model file names no subsystems; reactions are grouped by the subsystem or pathway that their identifiers have in BiGG, VMH, KEGG or MetaCyc, so a group may be only a fragment of its pathway.

Subsystems (reactions, genes):
- Exchange and demand reactions: 150, 0
- Glycerophospholipid metabolism: 122, 11
- Cell Envelope Biosynthesis: 121, 38
- Cofactor and Prosthetic Group Biosynthesis: 116, 104
- Nucleotide Salvage Pathway: 91, 47
- Transport, Inner Membrane: 90, 22
- Alternate Carbon Metabolism: 87, 81
- Transport, Outer Membrane Porin: 66, 4
- Transport: 55, 27
- Membrane Lipid Metabolism: 41, 19
- Lipopolysaccharide Biosynthesis / Recycling: 39, 22
- Transport, extracellular: 33, 19
- Murein Recycling: 30, 16
- Arginine and proline metabolism: 25, 24
- Purine and Pyrimidine Biosynthesis: 24, 23
- Reactions with no subsystem: 23, 18
- Transport, Outer Membrane: 22, 7
- Glycolysis / Gluconeogenesis: 22, 24
- Inorganic Ion Transport and Metabolism: 21, 11
- Valine, leucine, and isoleucine metabolism: 19, 16
- Methionine Metabolism: 19, 11
- Tyrosine, Tryptophan, and Phenylalanine Metabolism: 19, 17
- Lysine metabolism: 16, 11
- Cysteine Metabolism: 15, 24
- Threonine and Lysine Metabolism: 13, 13
- Oxidative Phosphorylation: 13, 15
- Murein Biosynthesis: 12, 5
- Citric Acid Cycle: 11, 13
- Pentose phosphate pathway: 11, 10
- PHAs Metabolism: 10, 2
- Histidine metabolism: 10, 8
- Folate Metabolism: 10, 8
- Amino acids and related molecules: 9, 5
- Glycine and Serine Metabolism: 9, 10
- Pyruvate metabolism: 8, 9
- Nitrogen metabolism: 8, 6
- Lipids: 7, 7
- Alanine and Aspartate Metabolism: 7, 7
- 4 hydroxyphenylacetate catabolism: 6, 2
- Mannan Metabolism: 6, 2
- Glutamate metabolism: 6, 8
- NAD Metabolism: 6, 5
- Anaplerotic Reactions: 5, 6
- Nucleotides and nucleic acids: 4, 4
- Aromatic Compounds Degradation, B Ketoadipate pathway: 4, 1
- Vitamins and Cofactor Biosynthesis: 4, 4
- Carbohydrates and related molecules: 4, 3
- Methylglyoxal Metabolism: 4, 4
- Pyrimidine metabolism: 4, 3
- Valine, leucine and isoleucine degradation: 4, 3
- Xylan Metabolism: 4, 1
- Riboflavin metabolism: 3, 3
- Butanoate metabolism: 3, 3
- TCA cycle: 3, 4
- Sulfur metabolism: 3, 1
- Purine metabolism: 3, 2
- Sterol Biosynthesis: 3, 1
- Central Metabolism: 3, 6
- Glycine, serine, alanine, and threonine metabolism: 3, 2
- Fatty acid synthesis: 3, 2
- Aromatic Compound degradation: 3, 1
- Tyrosine metabolism: 2, 2
- Galactose metabolism: 2, 1
- Fatty Acid Degradation: 2, 3
- Nucleotide Metabolism: 2, 2
- Nucleotides: 2, 3
- Amino Acid Metabolism: 2, 2
- Glycerolipid metabolism: 2, 3
- Redox Metabolism: 2, 2
- Starch and sucrose metabolism: 2, 2
- Membrane bioenergetics: 2, 1
- Other Amino Acid Metabolism: 2, 2
- Folate biosynthesis: 2, 2
- Polyprenyl Metabolism: 2, 1
- Fatty acid activation: 2, 1
- Fatty Acid Metabolism: 2, 0
- Glucan Metabolism: 2, 2
- Glyoxylate and dicarboxylate metabolism: 2, 3
- Glyoxylate Metabolism: 2, 1
- Glutathione metabolism: 2, 2
- Laminarine Metabolism: 2, 2
- Biomass and maintenance functions: 2, 3
- Gluconeogenesis: 2, 1
- Respiration: 2, 2
- Fructose and mannose metabolism: 2, 2
- Ubiquinone and other terpenoid-quinone biosynthesis: 1, 1
- Urea cycle and metabolism of amino groups: 1, 1
- Carbohydrate Metabolism: 1, 0
- Coenzymes and prosthetic groups: 1, 1
- IMP Biosynthesis: 1, 2
- Starch metabolism: 1, 1
- Phenylalanine, tyrosine and tryptophan biosynthesis: 1, 2
- Cellulose Metabolism: 1, 0
- Transport, ABC system: 1, 0
- Alternate Carbon and Nitrogen source, Amines and Polyamines Metabolism: 1, 1
- Lysine biosynthesis: 1, 1
- UTP/CTP de novo Synthesis: 1, 1
- Photosynthesis: 1, 0
- Putative Transporters: 1, 0
- Glycine, serine and threonine metabolism: 1, 0
- One carbon pool by folate: 1, 2
- Membrane Metabolism: 1, 0
- Glycogen Metabolism: 1, 1
- Terpenoid backbone biosynthesis: 1, 1
- Fatty acid elongation: 1, 2
- Respiratory chain: 1, 1
- 1 2 Propanediol Catabolism: 1, 0
- Wood Ljungadhl Pathway: 1, 0
- Nicotinate and nicotinamide metabolism: 1, 1
- Other: 1, 0
- Nitrite metabolism: 1, 1
- Propanoate metabolism: 1, 3
- Vitamin B6 metabolism: 1, 2
- Pyridoxine Metabolism: 1, 1
- Alternate Carbon source: 1, 0
- Secondary transporters: 1, 1
- SUCC transport: 1, 1
- Cofactor and Prosthetic Group Metabolism: 1, 3
- UREA CYCLE: 1, 0

Biomass reaction Biomass reaction: 0.000215957 10-Formyltetrahydrofolate + 0.497466 L-Alanine + 0.000215957 S-Adenosyl-L-methionine + 0.286451 L-Arginine + 0.233442 L-Asparagine + 0.233442 L-Aspartate + 52.4155 ATP + 0.00504062 Calcium + 0.00504062 Chloride + 0.000557809 Coenzyme A + 9.68419e-05 Co2+ + 0.129292 CTP + 0.000686609 Cu2+ + 0.0886878 L-Cysteine + 0.0253397 DATP + 0.0261638 DCTP + 0.0261638 DGTP + 0.0253397 DTTP + 0.000215957 Flavin adenine dinucleotide oxidized + 0.00650293 Fe2+ + 0.00756142 Fe3+ + 0.254849 L-Glutamine + 0.254849 L-Glutamate + 0.59329 Glycine + 0.208303 GTP + 47.0666 H2O + 0.0917461 L-Histidine + 0.281354 L-Isoleucine + 0.189029 Potassium + 0.436303 L-Leucine + 0.332324 L-Lysine + 0.148832 L-Methionine + 0.00840103 Magnesium + 0.000215957 5,10-Methylenetetrahydrofolate + 0.000669178 Mn2+ + 9.68419e-05 Menaquinol 8 + 0.00177318 Nicotinamide adenine dinucleotide + 0.000432883 Nicotinamide adenine dinucleotide phosphate + 0.179414 L-Phenylalanine + 0.214074 L-Proline + 0.000215957 Pyridoxal 5'-phosphate + 0.000215957 Riboflavin + 0.208977 L-Serine + 0.004201 Sulfate + 0.000215957 5,6,7,8-Tetrahydrofolate + 0.000215957 Thiamine diphosphate + 0.245675 L-Threonine + 0.0550478 L-Tryptophan + 0.133541 L-Tyrosine + 0.0968419 Undecaprenyl-diphospho-N-acetylmuramoyl-(N-acetylglucosamine)-L-ala-D-glu-meso-2,6-diaminopimeloyl-D-ala-D-ala + 0.139553 UTP + 0.409798 L-Valine + 0.000330231 Zinc => 52.2462 ADP + 52.2462 H+ + 52.242 Phosphate + 0.749462 Diphosphate